A KEGG organism pathway
Organism: Thiospirochaeta perfilievii (Prokaryotes > Bacteria > Spirochaetota > Thiospirochaeta)
Projected from a reference pathway through KEGG orthologs, so not all of it need apply to this organism.

Reaction sequence 1:
1. Cob(II)yrinate a,c diamide => Adenosyl cobyrinate a,c diamide. 2 ATP + 2 Cob(II)yrinate a,c diamide + [Reduced NADPH---hemoprotein reductase] <=> 2 Triphosphate + 2 Adenosyl cobyrinate a,c diamide + [Oxidized NADPH---hemoprotein reductase] (R12184, EC 2.5.1.17). Catalysed by cob(I)alamin adenosyltransferase: cobO (EW093_03935).
2. Adenosyl cobyrinate a,c diamide => Adenosyl cobyrinate hexaamide. Adenosyl cobyrinate a,c diamide + 4 L-Glutamine + 4 ATP + 4 H2O <=> Adenosyl cobyrinate hexaamide + 4 L-Glutamate + 4 Orthophosphate + 4 ADP (R05225, EC 6.3.5.10). Catalysed by adenosylcobyric acid synthase: EW093_05105.
3. Adenosyl cobyrinate hexaamide => Adenosyl cobinamide. ATP + Adenosyl cobyrinate hexaamide + (R)-1-Aminopropan-2-ol <=> ADP + Orthophosphate + Adenosyl cobinamide (R07302, EC 6.3.1.10). Catalysed by adenosylcobinamide-phosphate synthase: cobD (EW093_05100).
4. Adenosyl cobinamide => Adenosyl cobinamide phosphate. Adenosyl cobinamide + ATP <=> Adenosyl cobinamide phosphate + ADP (R05221, EC 2.7.1.156). Catalysed by adenosylcobinamide kinase / adenosylcobinamide-phosphate guanylyltransferase: EW093_04100. Alternatively: Adenosyl cobinamide + GTP <=> Adenosyl cobinamide phosphate + GDP (R06558, EC 2.7.1.156). Catalysed by adenosylcobinamide kinase / adenosylcobinamide-phosphate guanylyltransferase: EW093_04100.
- Alternative to steps 3-4: Adenosyl cobyrinate hexaamide => Adenosyl cobinamide phosphate. Adenosyl cobyrinate hexaamide + D-1-Aminopropan-2-ol O-phosphate + ATP <=> Adenosyl cobinamide phosphate + ADP + Orthophosphate (R06529, EC 6.3.1.10). Catalysed by adenosylcobinamide-phosphate synthase: cobD.
5. Adenosyl cobinamide phosphate => Adenosine-GDP-cobinamide. Adenosyl cobinamide phosphate + GTP <=> Adenosine-GDP-cobinamide + Diphosphate (R05222, EC 2.7.7.62). Catalysed by adenosylcobinamide kinase / adenosylcobinamide-phosphate guanylyltransferase: EW093_04100.
6. New starting compound: Dimethylbenzimidazole => N1-(5-Phospho-alpha-D-ribosyl)-5,6-dimethylbenzimidazole. Nicotinate D-ribonucleotide + Dimethylbenzimidazole <=> Nicotinate + N1-(5-Phospho-alpha-D-ribosyl)-5,6-dimethylbenzimidazole + H+ (R04148, EC 2.4.2.21). Catalysed by nicotinate-nucleotide--dimethylbenzimidazole phosphoribosyltransferase: cobT (EW093_04095).
7. N1-(5-Phospho-alpha-D-ribosyl)-5,6-dimethylbenzimidazole => alpha-Ribazole. N1-(5-Phospho-alpha-D-ribosyl)-5,6-dimethylbenzimidazole + H2O <=> alpha-Ribazole + Orthophosphate (R04594, EC 3.1.3.73). Catalysed by alpha-ribazole phosphatase: EW093_04085.
8. Adenosine-GDP-cobinamide + alpha-Ribazole => Cobamide coenzyme. Cobamide coenzyme + GMP <=> Adenosine-GDP-cobinamide + alpha-Ribazole (R05223, EC 2.7.8.26). Catalysed by adenosylcobinamide-GDP ribazoletransferase: cobS (EW093_04090).

Further reactions:
- L-Glutamate => L-Glutamyl-tRNA(Glu). tRNA(Glu) + L-Glutamate + ATP <=> L-Glutamyl-tRNA(Glu) + Diphosphate + AMP (R05578, EC 6.1.1.17). Catalysed by glutamyl-tRNA synthetase: EW093_15000.
- 12,18-Didecarboxysiroheme <=> Fe-coproporphyrin III (R12001). Catalysed by Fe-coproporphyrin III synthase: EW093_06725.
- Cob(I)yrinate a,c diamide => Adenosyl cobyrinate a,c diamide. Cob(I)yrinate a,c diamide + ATP <=> Adenosyl cobyrinate a,c diamide + Triphosphate (R05220, EC 2.5.1.17). Catalysed by cob(I)alamin adenosyltransferase: cobO.
- Cob(I)alamin => Cobamide coenzyme. ATP + Cob(I)alamin <=> Triphosphate + Cobamide coenzyme (R01492, EC 2.5.1.17). Catalysed by cob(I)alamin adenosyltransferase: cobO.
- Cobinamide => Adenosyl cobinamide. ATP + Cobinamide <=> Triphosphate + Adenosyl cobinamide (R07268, EC 2.5.1.17). Catalysed by cob(I)alamin adenosyltransferase: cobO.

This pathway is Porphyrin metabolism - Thiospirochaeta perfilievii.
KEGG pathway sper00860
Class: Metabolism > Metabolism of cofactors and vitamins

Modules complete in this genome:
- Cobalamin biosynthesis, cobyrinate a,c-diamide => cobalamin (M00122)
